Pentose phosphate pathway in Mycosarcoma maydis

Class: Carbohydrate degradation. Proteins placed by automatic annotation (unreviewed entries).

Sub-pathway: D-glyceraldehyde 3-phosphate and beta-D-fructose 6-phosphate from D-ribose 5-phosphate and D-xylulose 5-phosphate (non-oxidative stage)
Step 2 of 3: transaldolase (EC 2.2.1.2). Genes: UMAG_04138 (A0A0D1DYQ2), UMAG_00038 (A0A0D1EB81)
  D-sedoheptulose 7-phosphate + D-glyceraldehyde 3-phosphate = D-erythrose 4-phosphate + beta-D-fructose 6-phosphate [RHEA:17053]

Sub-pathway: D-ribulose 5-phosphate from D-glucose 6-phosphate (oxidative stage)
Step 1 of 3: glucose-6-phosphate dehydrogenase (NADP(+)) (EC 1.1.1.49); glucose-6-phosphate dehydrogenase [NAD(P)(+)] (EC 1.1.1.363). Genes: UMAG_04930 (A0A0D1BZD5)
  D-glucose 6-phosphate + NADP(+) = 6-phospho-D-glucono-1,5-lactone + NADPH + H(+) [RHEA:15841]
Step 2 of 3: 6-phosphogluconolactonase (EC 3.1.1.31). Genes: UMAG_03811 (A0A0D1DVD5)
  6-phospho-D-glucono-1,5-lactone + H2O = 6-phospho-D-gluconate + H(+) [RHEA:12556]
Step 3 of 3: phosphogluconate dehydrogenase (NADP(+)-dependent, decarboxylating) (EC 1.1.1.44). Genes: UMAG_02577 (A0A0D1CRJ9)
  6-phospho-D-gluconate + NADP(+) = D-ribulose 5-phosphate + CO2 + NADPH [RHEA:10116]

Sub-pathway: D-xylulose 5-phosphate from D-ribulose 5-phosphate (non-oxidative stage)
Step 1 of 1: ribulose-phosphate 3-epimerase (EC 5.1.3.1). Genes: UMAG_04797 (A0A0D1CIE0)
  D-ribulose 5-phosphate = D-xylulose 5-phosphate [RHEA:13677]
